Aminobenzoate degradation - Pelolinea submarina
KEGG pathway psub00627
Organism: Pelolinea submarina (Prokaryotes > Bacteria > Chloroflexota > Pelolinea)
Derived from the reference map by orthology, which does not show that the pathway is active here.
Class: Metabolism > Xenobiotics biodegradation and metabolism

[Reactions]
* Benzoyl phosphate => Benzoate. Benzoyl phosphate + H2O <=> Benzoate + Orthophosphate (R01421, EC 3.6.1.7). Catalysed by acylphosphatase: Pelsub_P2028.
